L-valine degradation in Falsiroseomonas algicola

Class: Amino-acid degradation. Proteins placed by automatic annotation (unreviewed entries).

Member: 3-hydroxyisobutyrate dehydrogenase (EC 1.1.1.31). Genes: mmsB (G3576_22220, A0A6M1LQR8)
  3-hydroxy-2-methylpropanoate + NAD(+) = 2-methyl-3-oxopropanoate + NADH + H(+) [RHEA:17681]
